A KEGG organism pathway
Organism: Trichinella spiralis (Eukaryotes > Animals > other Ecdysozoa > Nematodes)
Projected from a reference pathway through KEGG orthologs, so not all of it need apply to this organism.

Reactions:
* Phenylpyruvate <=> L-Phenylalanine. L-Phenylalanine + 2-Oxoglutarate <=> Phenylpyruvate + L-Glutamate (R00694, EC 2.6.1.1). Catalysed by aspartate aminotransferase, mitochondrial: Tsp_04835.
* Phenylpyruvate => 2-Hydroxyphenylacetate. Phenylpyruvate + Oxygen <=> 2-Hydroxyphenylacetate + CO2 (R01372, EC 1.13.11.27). Catalysed by 4-hydroxyphenylpyruvate dioxygenase: Tsp_06542.
* Phenylpyruvate <=> 2-Hydroxy-3-phenylpropenoate (R01378, EC 5.3.2.1). Catalysed by phenylpyruvate tautomerase: Tsp_06335, Tsp_06336.
* L-Phenylalanine => Phenethylamine. L-Phenylalanine <=> Phenethylamine + CO2 (R00699, EC 4.1.1.28). Catalysed by aromatic-L-amino-acid/L-tryptophan decarboxylase: Tsp_00610.
* L-Phenylalanine => L-Tyrosine. Tetrahydrobiopterin + L-Phenylalanine + Oxygen <=> Dihydrobiopterin + L-Tyrosine + H2O (R01795, EC 1.14.16.1). Catalysed by phenylalanine-4-hydroxylase: Tsp_08577.

This pathway is Phenylalanine metabolism - Trichinella spiralis.
KEGG pathway tsp00360
Class: Metabolism > Amino acid metabolism
